Glutathione biosynthesis in Oleiagrimonas citrea

Class: Sulfur metabolism. Proteins placed by automatic annotation (unreviewed entries).

Sub-pathway: glutathione from L-cysteine and L-glutamate
Step 2 of 2: glutathione synthase (EC 6.3.2.3). Genes: gshB (HF690_04070, A0A846ZKR0)
  gamma-L-glutamyl-L-cysteine + glycine + ATP = glutathione + ADP + phosphate + H(+) [RHEA:13557]
